Organism: Streptomyces chartreusis. Proteins placed by automatic annotation (unreviewed entries).

Sub-pathway: L-methionine from S-methyl-5-thio-alpha-D-ribose 1-phosphate
Step 1 of 6: S-methyl-5-thioribose-1-phosphate isomerase (EC 5.3.1.23). Genes: mtnA (HUT05_29550, A0A7H8TCI6)
  5-(methylsulfanyl)-alpha-D-ribose 1-phosphate = 5-(methylsulfanyl)-D-ribulose 1-phosphate [RHEA:19989]

Pathway: L-methionine biosynthesis via salvage pathway (amino-acid biosynthesis) in Streptomyces chartreusis.
